# glycerophospholipid metabolic pathway

Organism: Heterocephalus glaber
Source: Rat Genome Database Pathway Ontology annotations
Evidence codes: ISO sequence orthology

Those metabolic reactions involved in the synthesis, utilization and/or degradation of glycerophospholipids, also known as phospholipids. They are key components of membranes and some are also involved in signaling.

Genes annotated directly: ISO from SMPDB (27):
- Ptpmt1 (protein tyrosine phosphatase mitochondrial 1)
- Gpam (glycerol-3-phosphate acyltransferase, mitochondrial)
- Phospho1 (phosphoethanolamine/phosphocholine phosphatase 1)
- Pemt (phosphatidylethanolamine N-methyltransferase)
- Ptdss2 (phosphatidylserine synthase 2)
- Pla2g15 (phospholipase A2 group XV)
- Pcyt1a (phosphate cytidylyltransferase 1A, choline)
- Chpt1 (choline phosphotransferase 1)
- Cdipt (CDP-diacylglycerol--inositol 3-phosphatidyltransferase)
- Crls1 (cardiolipin synthase 1)
- Pld2 (phospholipase D2)
- Gpd1 (glycerol-3-phosphate dehydrogenase 1)
- Agpat1 (1-acylglycerol-3-phosphate O-acyltransferase 1)
- Chat (choline O-acetyltransferase)
- Ptdss1 (phosphatidylserine synthase 1)
- Pgs1 (phosphatidylglycerophosphate synthase 1)
- Plpp1 (phospholipid phosphatase 1)
- Ache (acetylcholinesterase (Yt blood group))
- Gde1 (glycerophosphodiester phosphodiesterase 1)
- Pla2g2d (phospholipase A2 group IID)
- Gpd2 (glycerol-3-phosphate dehydrogenase 2)
- Chka (choline kinase alpha)
- Dgka (diacylglycerol kinase alpha)
- Cds1 (CDP-diacylglycerol synthase 1)
- Pisd (phosphatidylserine decarboxylase)
- Jmjd7 (jumonji domain containing 7)
- Lypla1 (lysophospholipase 1)

Further genes annotated to more specific terms (30):
Inpp4b Nme4 Vac14 Cept1 Ckmt1b Pip5k1a Pik3ca Inpp5e Pikfyve Egfr Agps Plcb1 Pik3c3 Pip4k2a LOC101707981 Tafazzin Tamm41 Ambra1 Gnpat Cycs Pten Inpp5d LOC101713458 Pik3r4 Pik3cd
Becn1 Erbb2 Pik3c2a Synj1 Pik3r1

Identifier: PW:0000354
Parent terms: is a lipid metabolic pathway
Child terms with annotated genes: phosphatidylglycerol metabolic pathway (8); plasmalogen metabolic pathway (5); phosphatidylinositol metabolic pathway (23)
